# Naphthalene degradation - Brevundimonas mediterranea
KEGG pathway bmed00626
Organism: Brevundimonas mediterranea (Prokaryotes > Bacteria > Alphaproteobacteria > Brevundimonas)
Genes are placed on KEGG's reference pathway by orthology. The organism may not use every step.
Class: Metabolism > Xenobiotics biodegradation and metabolism

## Reactions
* 1-Hydroxymethylnaphthalene => 1-Naphthaldehyde. 1-Hydroxymethylnaphthalene + NAD+ <=> 1-Naphthaldehyde + NADH + H+ (R06917, EC 1.1.1.1). Catalysed by S-(hydroxymethyl)glutathione dehydrogenase / alcohol dehydrogenase: GYM46_10970; alcohol dehydrogenase, propanol-preferring: adhP (GYM46_00700).
* (2-Naphthyl)methanol => 2-Naphthaldehyde. (2-Naphthyl)methanol + NAD+ <=> 2-Naphthaldehyde + NADH + H+ (R06927, EC 1.1.1.1). Catalysed by S-(hydroxymethyl)glutathione dehydrogenase / alcohol dehydrogenase: GYM46_10970; alcohol dehydrogenase, propanol-preferring: adhP.
